EMBL GEMs Devosia geojensis BD c194: Phosphate and sulfur
Organism: Devosia geojensis BD c194
4 reactions and 1 gene.
The model file names no subsystems; reactions are grouped by the subsystem or pathway that their identifiers have in BiGG, VMH, KEGG or MetaCyc, so a group may be only a fragment of its pathway.

- Methanesulfonate + O2 + Flavin mononucleotide reduced => Formaldehyde + FMN + H+ + H2O + Sulfite in the cytosol. FmnRD dependent monooxygenase  methanesulfonate, encoded by WP_046108621.1.
- 4 H+ + 3 NADPH + Sulfite => 3 H2O + Hydrogen sulfide + 3 NADP+ in the cytosol. Sulfite reductase  NADPH2 (EC 1.8.1.2), no gene assigned.
- O2 + Flavin mononucleotide reduced + Hexanesulfonate => FMN + H+ + H2O + Sulfite + Hexanal in the cytosol. FMN dependent monooxygenase  hexanesulfonate, encoded by WP_046108621.1.
- O2 + Taurine + Flavin mononucleotide reduced => FMN + H+ + H2O + Sulfite + Aminoacetaldehyde in the cytosol. FMN dependent monooxygenase  taurine, encoded by WP_046108621.1.